Ubiquinone biosynthesis in Puccinia coronata f. sp. avenae

Class: Cofactor biosynthesis. Proteins placed by automatic annotation (unreviewed entries).

Member: 2-methoxy-6-polyprenyl-1,4-benzoquinol methylase (EC 2.1.1.201). Genes: COQ5 (PCANC_13615, A0A2N5S7B5)
  a 2-methoxy-6-(all-trans-polyprenyl)benzene-1,4-diol + S-adenosyl-L-methionine = a 5-methoxy-2-methyl-3-(all-trans-polyprenyl)benzene-1,4-diol + S-adenosyl-L-homocysteine + H(+) [RHEA:28286]
Member: 3-demethylubiquinol 3-O-methyltransferase (EC 2.1.1.64); polyprenyldihydroxybenzoate methyltransferase (EC 2.1.1.114). Genes: COQ3 (PCANC_07995, A0A2N5SWA7), COQ3 (PCANC_06787, A0A2N5UU20)
  a 3-demethylubiquinol + S-adenosyl-L-methionine = a ubiquinol + S-adenosyl-L-homocysteine + H(+) [RHEA:44380]
  a 3-demethylubiquinone + S-adenosyl-L-methionine = a ubiquinone + S-adenosyl-L-homocysteine [RHEA:81215]
  a 3,4-dihydroxy-5-(all-trans-polyprenyl)benzoate + S-adenosyl-L-methionine = a 4-hydroxy-3-methoxy-5-(all-trans-polyprenyl)benzoate + S-adenosyl-L-homocysteine + H(+) [RHEA:44452]
Member: 4-hydroxybenzoate polyprenyltransferase (EC 2.5.1.39). Genes: PCANC_08915 (A0A2N5T2G8), PCANC_04820 (A0A2N5VCE1)
  an all-trans-polyprenyl diphosphate + 4-hydroxybenzoate = a 4-hydroxy-3-(all-trans-polyprenyl)benzoate + diphosphate [RHEA:44504]
Member: 4-hydroxy-3-methoxy-5-polyprenylbenzoate decarboxylase (EC 4.1.1.130). Genes: COQ4 (PCANC_00118, A0A2N5SL15)
  a 4-hydroxy-3-methoxy-5-(all-trans-polyprenyl)benzoate + H(+) = a 2-methoxy-6-(all-trans-polyprenyl)phenol + CO2 [RHEA:81179]
Member: 2-methoxy-6-polyprenylphenol 4-hydroxylase (EC 1.14.15.46); 4-hydroxy-3-polyprenylbenzoate 5-hydroxylase (EC 1.14.15.45). Genes: COQ6 (PCANC_01206, A0A2N5W3T4)
  a 2-methoxy-6-(all-trans-polyprenyl)phenol + 2 reduced [2Fe-2S]-[ferredoxin] + O2 + 2 H(+) = a 2-methoxy-6-(all-trans-polyprenyl)benzene-1,4-diol + 2 oxidized [2Fe-2S]-[ferredoxin] + H2O [RHEA:81183]
  a 4-hydroxy-3-(all-trans-polyprenyl)benzoate + 2 reduced [2Fe-2S]-[ferredoxin] + O2 + 2 H(+) = a 3,4-dihydroxy-5-(all-trans-polyprenyl)benzoate + 2 oxidized [2Fe-2S]-[ferredoxin] + H2O [RHEA:81195]
Member: 4-hydroxy-3-polyprenylbenzoate 5-hydroxylase (EC 1.14.15.45); 2-methoxy-6-polyprenylphenol 4-hydroxylase (EC 1.14.15.46). Genes: COQ6 (PCANC_15627, A0A2N5SF81)
  a 4-hydroxy-3-(all-trans-polyprenyl)benzoate + 2 reduced [2Fe-2S]-[ferredoxin] + O2 + 2 H(+) = a 3,4-dihydroxy-5-(all-trans-polyprenyl)benzoate + 2 oxidized [2Fe-2S]-[ferredoxin] + H2O [RHEA:81195]
  a 2-methoxy-6-(all-trans-polyprenyl)phenol + 2 reduced [2Fe-2S]-[ferredoxin] + O2 + 2 H(+) = a 2-methoxy-6-(all-trans-polyprenyl)benzene-1,4-diol + 2 oxidized [2Fe-2S]-[ferredoxin] + H2O [RHEA:81183]
